Saccharomyces cerevisiae YJM271
===============================

Carbohydrate-active enzymes of this genome, by CAZy family (locus or protein name [GenBank protein]).
Taxonomy ID: 1294309
Lineage: cellular organisms; Eukaryota; Opisthokonta; Fungi; Dikarya; Ascomycota; saccharomyceta; Saccharomycotina; Saccharomycetes; Saccharomycetales; Saccharomycetaceae; Saccharomyces; Saccharomyces cerevisiae
Glycoside Hydrolases (GH) in 50 proteins; GlycosylTransferases (GT) in 65 proteins; Auxiliary Activitys (AA) in 6 proteins; Carbohydrate-Binding Modules (CBM) in 12 proteins

GH5
  H753_YJM271B00165 [AJQ01599.1]
  H753_YJM271I00183 [AJR37881.1]
  H753_YJM271D00493 (Exg2) [AJU62255.1]
GH13
  H753_YJM271B00409 (Mal32) [AJQ01833.1]
  H753_YJM271J00005 (Ima5) [AJR61294.1]
  H753_YJM271G00554 (Ima1) [AJR79352.1]
  H753_YJM271O00005 (Ima2) (fragment) [AJT74225.1]
  H753_YJM271O00005 (Ima2) (fragment) [AJT74224.1]
GH13+GH133
  H753_YJM271P00459 (Gdb1) [AJV98572.1]
GH15
  H753_YJM271I00077 (Sga1) [AJR37785.1]
GH16
  H753_YJM271G00457 (Crh1) [AJR79262.1]
  H753_YJM271G00405 (Skn1) [AJR79218.1]
  H753_YJM271P00432 (Kre6) [AJV98548.1]
GH17
  H753_YJM271G00232 (Scw11) [AJR79060.1]
  H753_YJM271G00546 (Scw4) [AJR79344.1]
  H753_YJM271G00549 (Bgl2) [AJR79347.1]
  H753_YJM271M00463 (Scw10) [AJS64789.1]
GH18
  H753_YJM271D00584 (Cts2) [AJU62335.1]
GH28
  H753_YJM271J00364 (Pgu1) [AJR61617.1]
GH31
  H753_YJM271B00337 (Rot2) [AJQ01765.1]
GH32
  H753_YJM271I00010 (Suc2) [AJR37722.1]
GH37
  H753_YJM271B00110 (Nth2) [AJQ01550.1]
  H753_YJM271D00238 (Nth1) [AJU62019.1]
GH38
  H753_YJM271G00106 (Ams1) [AJR78949.1]
GH47
  H753_YJM271J00343 (Mns1) [AJR61597.1]
  H753_YJM271H00271 (Mnl1) [AJU27547.1]
  H753_YJM271L00119 (Mnl2) [AJV74721.1]
GH63
  H753_YJM271G00233 (Cwh41) [AJR79061.1]
GH65
  H753_YJM271P00303 (Ath1) [AJV98434.1]
GH72
  H753_YJM271M00366 (Gas3) [AJS64697.1]
  H753_YJM271O00028 (Gas4) [AJT73757.1]
  H753_YJM271O00132 (Gas5) [AJT73851.1]
GH72+CBM43
  H753_YJM271M00465 (Gas1) [AJS64791.1]
GH76
  H753_YJM271K00176 (Dcw1) [AJS31986.1]
  H753_YJM271M00390 (Dfg5) [AJS64721.1]
GH81
  H753_YJM271N00395 (Dse4) [AJT04055.1]
  H753_YJM271L00199 (Acf2) [AJV74795.1]
GH132
  H753_YJM271I00051 (Sim1) [AJR37762.1]
  H753_YJM271J00097 (Nca3) [AJR61381.1]
  H753_YJM271K00266 (Uth1) [AJS32066.1]
  H753_YJM271N00256 (Sun4) [AJT03933.1]
  H753_YJM271M00398 [AJS64728.1]
GHnc
  H753_YJM271B00188 (Ecm33) [AJQ01620.1]
  H753_YJM271C00024 (Sps22) [AJQ44364.1]
  H753_YJM271M00346 [AJS64678.1]
  H753_YJM271D00293 (Pst1) [AJU62066.1]
GT1
  H753_YJM271B00181 (Alg14) [AJQ01613.1]
  H753_YJM271G00213 (Alg13) [AJR79045.1]
  H753_YJM271L05025 (Atg26) [AJV74826.1]
GT2
  H753_YJM271B00131 (Chs3) [AJQ01570.1]
  H753_YJM271B00146 (Chs2) [AJQ01583.1]
  H753_YJM271N00133 (Chs1) [AJT03813.1]
  H753_YJM271P00053 (Alg5) [AJV98195.1]
  H753_YJM271P00458 (Dpm1) [AJV98571.1]
GT3
  H753_YJM271F00079 (Gsy1) [AJU35943.1]
  H753_YJM271L05089 (Gsy2) [AJV74885.1]
GT4
  H753_YJM271G00194 (Alg2) [AJR79030.1]
  H753_YJM271N00273 (Alg11) [AJT03948.1]
  H753_YJM271P00105 (Spt14) [AJV98245.1]
GT8
  H753_YJM271J00076 (Glg2) [AJR61360.1]
  H753_YJM271O00480 (Gnt1) [AJT74166.1]
GT15
  H753_YJM271B00307 (Ktr4) [AJQ01737.1]
  H753_YJM271B00315 (Ktr3) [AJQ01745.1]
  H753_YJM271I00092 (Ktr7) [AJR37798.1]
  H753_YJM271J00074 (Yur1) [AJR61358.1]
  H753_YJM271K00284 (Ktr2) [AJS32083.1]
  H753_YJM271N00296 (Ktr5) [AJT03967.1]
  H753_YJM271O00265 (Ktr1) [AJT73968.1]
  H753_YJM271D00692 (Kre2) [AJU62438.1]
  H753_YJM271P00226 (Ktr6) [AJV98360.1]
GT20
  H753_YJM271B00235 (Tps1) [AJQ01665.1]
  H753_YJM271M00416 (Tps3) [AJS64744.1]
  H753_YJM271M00034 (Tsl1) [AJS64400.1]
  H753_YJM271D00314 (Tps2) [AJU62085.1]
GT22
  H753_YJM271G00118 (Gpi10) [AJR78961.1]
  H753_YJM271N00355 (Alg12) [AJT04021.1]
  H753_YJM271N00110 (Alg9) [AJT03791.1]
  H753_YJM271O00312 (Smp3) [AJT74009.1]
GT24
  H753_YJM271O00493 (Kre5) [AJT74179.1]
GT32
  H753_YJM271B00269 (Csh1) [AJQ01699.1]
  H753_YJM271J00289 (Hoc1) [AJR61547.1]
  H753_YJM271G00222 (Och1) [AJR79051.1]
  H753_YJM271P00222 (Sur1) [AJV98357.1]
GT33
  H753_YJM271B00221 (Alg1) [AJQ01651.1]
GT34
  H753_YJM271J00033 (Mnn11) [AJR61320.1]
  H753_YJM271D00477 (Mnn10) [AJU62239.1]
GT35
  H753_YJM271P00435 (Gph1) [AJV98550.1]
GT39
  H753_YJM271A00040 (Pmt2) [AJO92734.1]
  H753_YJM271J00356 (Pmt4) [AJR61610.1]
  H753_YJM271G00467 (Pmt6) [AJR79271.1]
  H753_YJM271O00481 (Pmt3) [AJT74167.1]
  H753_YJM271D00148 (Pmt5) [AJU61937.1]
  H753_YJM271D00147 (Pmt1) [AJU61936.1]
GT48
  H753_YJM271G00292 (Gsc2) [AJR79116.1]
  H753_YJM271M00464 (Fks3) [AJS64790.1]
GT50
  H753_YJM271J00232 (Gpi14) [AJR61497.1]
GT57
  H753_YJM271O00166 (Alg6) [AJT73880.1]
  H753_YJM271O00233 (Alg8) [AJT73939.1]
GT58
  H753_YJM271B00028 (Alg3) [AJQ01473.1]
GT59
  H753_YJM271G00497 (Die2) [AJR79298.1]
GT62
  H753_YJM271M00017 (Van1) [AJS64385.1]
  H753_YJM271E00040 (Anp1) [AJV34309.1]
  H753_YJM271P00229 (Mnn9) [AJV98363.1]
GT66
  H753_YJM271G00237 (Stt3) [AJR79065.1]
GT71
  H753_YJM271B00123 (Mnn2) [AJQ01562.1]
  H753_YJM271I00160 (Mnt3) [AJR37860.1]
  H753_YJM271J00030 (Mnn5) [AJR61317.1]
  H753_YJM271G00006 (Mnt2) [AJR78856.1]
  H753_YJM271N00388 (Mnt4) [AJT04050.1]
  H753_YJM271E00080 (Mnn1) [AJV34343.1]
GT76
  H753_YJM271B00113 (Gpi18) [AJQ01553.1]
AA1
  H753_YJM271M00201 (Fet3) [AJS64545.1]
  H753_YJM271F00017 (Fet5) [AJU35891.1]
  H753_YJM271D00714 (Gmc1) [AJU62458.1]
AA6
  H753_YJM271B00160 (Rfs1) [AJQ01595.1]
  H753_YJM271C00070 (Ycp4) [AJQ44406.1]
  H753_YJM271D00267 (Pst2) [AJU62046.1]
CBM18+GH16
  H753_YJM271E00036 (Utr2) [AJV34305.1]
  H753_YJM271L05047 (Crr1) [AJV74848.1]
CBM21
  H753_YJM271I00129 (Pig2) [AJR37832.1]
  H753_YJM271O00341 (Gac1) [AJT74037.1]
  H753_YJM271E00144 (Gip2) [AJV34403.1]
CBM48
  H753_YJM271G00053 (Sip2) [AJR78902.1]
  H753_YJM271N00150 (Mdg1) [AJT03830.1]
  H753_YJM271H00211 (Crp1) [AJU27491.1]
  H753_YJM271E00112 (Gal83) [AJV34372.1]
  H753_YJM271P00094 (Uip4) [AJV98235.1]
CBM48+GH13
  H753_YJM271E00069 (Glc3) [AJV34334.1]